Lipopolysaccharide biosynthesis in Acinetobacter parvus DSM 16617 = CIP 108168

Class: Bacterial outer membrane biogenesis. Proteins placed by automatic annotation (unreviewed entries).

Member: 3-deoxy-8-phosphooctulonate synthase (EC 2.5.1.55). Genes: kdsA (F988_01365, N8RM84)
  D-arabinose 5-phosphate + phosphoenolpyruvate + H2O = 3-deoxy-alpha-D-manno-2-octulosonate-8-phosphate + phosphate [RHEA:14053]
Member: Kdo2-lipid IVA acyltransferase (EC 2.3.1.241). Genes: lpxL (F988_00186, N8RQH9)
  an alpha-Kdo-(2->4)-alpha-Kdo-(2->6)-lipid IVA + a fatty acyl-[ACP] = an alpha-Kdo-(2->4)-alpha-Kdo-(2->6)-(acyl)-lipid IVA + holo-[ACP] [RHEA:69396]
